EMBL GEMs Corynebacterium capitovis DSM 44611, a genome-scale metabolic model of Corynebacterium capitovis DSM 44611: subsystems with one or two reactions
The model file names no subsystems; reactions are grouped by the subsystem or pathway that their identifiers have in BiGG, VMH, KEGG or MetaCyc, so a group may be only a fragment of its pathway.

1 2 Propanediol Catabolism
1. R Propane 1 2 diol dehydratase
   (R)-Propane-1,2-diol => H2O + Propanal  (cytosol)
2. Methylmalonate-semialdehyde dehydrogenase (propanol), EC 1.2.1.87
   Coenzyme A + Nicotinamide adenine dinucleotide + Propanal <=> H+ + Nicotinamide adenine dinucleotide - reduced + Propanoyl-CoA  (cytosol)

Benzoate degradation
1. 3-oxoadipyl-CoA thiolase, EC 2.3.1.174
   Coenzyme A + 3-Oxoadipyl-CoA => Acetyl-CoA + Succinyl-CoA  (cytosol)
   Genes: WP_018016571.1

Urea cycle and metabolism of amino groups
1. 4-Aminobutyraldehyde:NAD+ oxidoreductase, EC 1.2.1.3
   4-Aminobutanal + H2O + Nicotinamide adenine dinucleotide phosphate => 4-Aminobutanoate + 2 H+ + Nicotinamide adenine dinucleotide phosphate - reduced  (cytosol)
   Genes: WP_018018235.1

Tyrosine metabolism
1. 5 carboxymethyl 2 hydroxymuconate delta isomerase, EC 5.3.3.10
   5-Carboxymethyl-2-hydroxymuconate => 5-Carboxy-2-oxohept-3-enedioate  (cytosol)
2. 2-hydroxyhepta-2,4-diene-1,7-dioate isomerase
   2-Hydroxyhepta-2-4-dienedioate <=> 2-Oxohept-3-ene-1,7-dioate  (cytosol)
   Genes: WP_018017978.1

Aminosugars metabolism
1. Phosphoacetylglucosamine mutase, EC 5.4.2.3
   N-Acetyl-D-glucosamine 6-phosphate <=> N-Acetyl-D-glucosamine 1-phosphate  (cytosol)
   Genes: WP_026157129.1

Alternate Carbon, Butanediol Metabolism
1. Acetoin dehydrogenase
   Coenzyme A + Nicotinamide adenine dinucleotide + R Acetoin => Acetaldehyde + Acetyl-CoA + H+ + Nicotinamide adenine dinucleotide - reduced  (cytosol)

Nucleotide Metabolism
1. Adenylate kinase (Inorganic triphosphate), EC 2.7.4.3
   AMP + Inorganic triphosphate <=> ADP + Diphosphate  (cytosol)
   Genes: WP_018017505.1
2. 5-Methylcytosine aminohydrolase, EC 3.5.4.1
   H+ + H2O + 5-Methylcytosine <=> Ammonium + Thymine  (cytosol)
   Genes: WP_018017301.1

Nucleotides
1. Adenylate kinase (d form)
   DAMP + DATP <=> 2 DADP  (cytosol)
2. Sulfate adenylyltransferase, EC 2.7.7.4
   ATP + H+ + Sulfate => Adenosine 5'-phosphosulfate + Diphosphate  (cytosol)
   Genes: WP_018018242.1 and WP_018018243.1

Purine synthesis
1. Adenosine kinase
   Adenosine + DGTP => AMP + DGDP + H+  (cytosol)

Coenzymes and prosthetic groups
1. 4 amino 5 hydroxymethyl 2 methylpyrimidine synthetase
   5-amino-1-(5-phospho-D-ribosyl)imidazole + H2O => 4-Amino-5-hydroxymethyl-2-methylpyrimidine + Glycolaldehyde + 0.5 O2 + Phosphate  (cytosol)
   Genes: WP_018017183.1

IMP Biosynthesis
1. Phosphoribosylaminoimidazole carboxylase, EC 4.1.1.21
   5-amino-1-(5-phospho-D-ribosyl)imidazole + CO2 <=> 5-amino-1-(5-phospho-D-ribosyl)imidazole-4-carboxylate + H+  (cytosol)
   Genes: (WP_018017641.1 and WP_018017642.1) or (WP_018017641.1 and WP_018017656.1)

Murein Recycling
1. D-alanine-D-alanine dipeptidase, EC 3.4.13.22
   D-Alanyl-D-alanine + H2O => 2 D-Alanine  (cytosol)
   Genes: WP_018017598.1

Stickland Reaction
1. D-alanine transaminase, EC 2.6.1.21
   2-Oxoglutarate + D-Alanine <=> D-Glutamate + Pyruvate  (cytosol)

Carbohydrates and related molecules
1. Aldehyde dehydrogenase  propanal  NAD
   H2O + Nicotinamide adenine dinucleotide + Propanal => 2 H+ + Nicotinamide adenine dinucleotide - reduced + Propionate (n-C3:0)  (cytosol)
   Genes: WP_018017972.1
2. FORAMD, EC 3.5.1.49
   H2O + Formamide => Formate + Ammonium  (cytosol)

Ubiquinone Biosynthesis
1. S-adenosylmethione:2-demthylmenaquinone methyltransferase (menaquinone 8)
   2-Demethylmenaquinone 8 + S-Adenosyl-L-methionine + H+ => S-Adenosyl-L-homocysteine + Menaquinol 8  (cytosol)
   Genes: WP_018017444.1

Butanoate metabolism
1. R R  butanediol dehydrogenase, EC 1.1.1.4
   Nicotinamide adenine dinucleotide + R R 2 3 Butanediol <=> H+ + Nicotinamide adenine dinucleotide - reduced + R Acetoin  (cytosol)
   Genes: WP_018017635.1 or WP_018017916.1
2. HCO3 equilibration reaction, EC 4.2.1.1
   CO2 + H2O <=> H+ + Bicarbonate  (cytosol)
   Genes: WP_018018140.1 (can also be spontaneous)

Energy Metabolism
1. Cytochrome-c oxidase (2 protons translocated) periplasm, EC 1.9.3.1
   4 H+ [cytosol] + 0.5 O2 [cytosol] + 2 Ferrocytochrome C [cytosol] => H2O [cytosol] + 2 H+ [periplasm] + 2 Ferricytochrome c [cytosol]
2. Menaquinone cytochrome oxidoreductase (periplasmic) 3 proton translocated / 2e-
   H+ [cytosol] + Menaquinol 8 [cytosol] + 2 Ferricytochrome c [cytosol] => Menaquinone 8 [cytosol] + 3 H+ [periplasm] + 2 Ferrocytochrome C [cytosol]

Glycine, serine and threonine metabolism
1. L-cysteine, EC 4.2.1.22
   Hydrogen sulfide + L-Serine => L-Cysteine + H2O  (cytosol)
   Genes: WP_018017771.1
2. Glycine-cleavage complex, EC 1.4.4.2
   Glycine + H+ + Lipoylprotein => CO2 + S Aminomethyldihydrolipoylprotein  (cytosol)
   Genes: WP_018016718.1

Pyrimidine metabolism
1. DCTP deaminase, EC 3.5.4.13
   CTP + H+ + H2O => Ammonium + UTP  (cytosol)
   Genes: WP_026157224.1
2. Pyrimidine-nucleoside phosphorylase (cytosine), EC 2.4.2.2
   Cytosine + Alpha-D-Ribose 1-phosphate => Cytidine + Phosphate  (cytosol)

Purine metabolism
1. Deoxyguanosine kinase, EC 2.7.1.113, 2.7.1.145, 2.7.1.74
   ATP + Deoxyguanosine => ADP + DGMP + H+  (cytosol)
2. Nucleoside diphosphate kinase  ATPIDP, EC 2.7.4.6
   ATP + IDP => ADP + ITP  (cytosol)
   Genes: WP_018016581.1

Glycerolipid metabolism
1. Dihydroxyacetone kinase, EC 2.7.1.29
   ATP + Dihydroxyacetone => ADP + Dihydroxyacetone phosphate + H+  (cytosol)
   Genes: WP_018017154.1
2. D-Glyceraldehyde dehydrogenase, EC 1.2.1.3
   D-Glyceraldehyde + H2O + Nicotinamide adenine dinucleotide => (R)-Glycerate + 2 H+ + Nicotinamide adenine dinucleotide - reduced  (cytosol)
   Genes: WP_018017972.1 or WP_018018235.1

Folate biosynthesis
1. Dihydroneopterin aldolase
   Dihydroneopterin => Glycolaldehyde + 2 Amino 4 hydroxy 6 hydroxymethyl 7 8 dihydropteridine  (cytosol)
2. PABB, EC 2.6.1.85
   Chorismate + Ammonium => 4-amino-4-deoxychorismate + H2O  (cytosol)

UTP/CTP de novo Synthesis
1. DHORD3, EC 1.3.3.1
   (S)-Dihydroorotate + Menaquinone 6 <=> Orotate + Menaquinol 6  (cytosol)
   Genes: WP_018017049.1

Riboflavin metabolism
1. GTP cyclohydrolase II
   GTP + 3 H2O => Formate + 2 H+ + Diphosphate + 2 5 Diamino 6 hydroxy 4 5 phosphoribosylamino pyrimidine  (cytosol)
   Genes: WP_018017001.1
2. Diaminohydroxyphosphoribosylaminopyrimidine deaminase
   H+ + H2O + 2 5 Diamino 6 hydroxy 4 5 phosphoribosylamino pyrimidine => 5-Amino-6-(5'-phosphoribosylamino)uracil + Ammonium  (cytosol)
   Genes: WP_018016999.1

Fatty Acid Degradation
1. Fatty acid  CoA ligase  tetradecanoate
   ATP + Coenzyme A + Tetradecanoate (n-C14:0) => AMP + Diphosphate + Tetradecanoyl-CoA (n-C14:0CoA)  (cytosol)
   Genes: WP_018016580.1 or WP_018017397.1

Fatty acid synthesis
1. Fatty acid biosynthesis (n-C14:1)
   Dodecanoyl-ACP (n-C12:0ACP) + 2 H+ + Malonyl-[acyl-carrier protein] + Nicotinamide adenine dinucleotide phosphate - reduced => Acyl carrier protein + CO2 + H2O + Nicotinamide adenine dinucleotide phosphate + Cis-tetradec-7-enoyl-[acyl-carrier protein] (n-C14:1)  (cytosol)

Central Metabolism
1. Fumarate reductase / succinate dehydrogenase (irreversible) (periplasmic, membrane potential dissipating)
   Menaquinone 8 [cytosol] + Succinate [cytosol] + 2 H+ [periplasm] => Fumarate [cytosol] + 2 H+ [cytosol] + Menaquinol 8 [cytosol]
   Genes: WP_018017386.1 and WP_018017387.1 and WP_026157110.1

One carbon pool by folate
1. Glycine cleavage complex, EC 2.1.2.10
   5,6,7,8-Tetrahydrofolate + S Aminomethyldihydrolipoylprotein => 5,10-Methylenetetrahydrofolate + Ammonium + Dihydrolipolprotein  (cytosol)
   Genes: WP_018016717.1

Galactose metabolism
1. Beta-glucuronidase (tryptophanyl)
   H2O + Tryptophanyl-beta-D-glucuronide => D-Glucuronate + H+ + L-Tryptophan  (cytosol)
2. Glucuronosyltransferase (tryptophanyl)
   L-Tryptophan + UDP-D-glucuronate <=> UDP + Tryptophanyl-beta-D-glucuronide  (cytosol)

Glutamate metabolism
1. Glutaminase, EC 6.3.5.5
   L-Glutamine + H2O => L-Glutamate + Ammonium  (cytosol)
   Genes: WP_018016809.1 or WP_018017263.1
2. Glutamate dehydrogenase (NADP), EC 1.4.1.4
   L-Glutamate + H2O + Nicotinamide adenine dinucleotide phosphate <=> 2-Oxoglutarate + H+ + Nicotinamide adenine dinucleotide phosphate - reduced + Ammonium  (cytosol)
   Genes: WP_018016816.1

Glyoxylate and dicarboxylate metabolism
1. Glyoxylate oxidase
   Glyoxylate + H2O + Nicotinamide adenine dinucleotide => 2 H+ + Nicotinamide adenine dinucleotide - reduced + Oxalate  (cytosol)
   Genes: WP_018017972.1 or WP_018018235.1

Glyoxylate Metabolism
1. Glycerate kinase, EC 2.7.1.31
   ATP + (R)-Glycerate => 3-Phospho-D-glycerate + ADP + H+  (cytosol)
   Genes: WP_018016815.1
2. OXACOAL, EC 6.2.1.8
   ATP + Coenzyme A + Oxalate => AMP + Oxalyl-CoA + Diphosphate  (cytosol)

Nitrogen metabolism
1. GLYCL 2, EC 2.1.2.10
   CO2 + 5,10-Methylenetetrahydrofolate + Nicotinamide adenine dinucleotide - reduced + Ammonium => Glycine + Nicotinamide adenine dinucleotide + 5,6,7,8-Tetrahydrofolate  (cytosol)
   Genes: WP_018016717.1
2. Carboxylic acid dissociation
   CO2 + H2O <=> Carbonic acid  (cytosol)
   Genes: WP_018018140.1

Glutathione metabolism
1. Glutathione hydralase (periplasmic), EC 3.4.19, 3.4.19.13
   Reduced glutathione + H2O => Cys-Gly + L-Glutamate  (cytosol)

Glycine, serine, alanine, and threonine metabolism
1. HSDx, EC 1.1.1.3
   L-Homoserine + Nicotinamide adenine dinucleotide <=> L-Aspartate 4-semialdehyde + H+ + Nicotinamide adenine dinucleotide - reduced  (cytosol)
   Genes: WP_018017842.1

Amino acids and related molecules
1. Imidazolonepropionase, EC 3.5.2, 3.5.2.7
   H2O + 4-Imidazolone-5-propanoate => N-Formimidoyl-L-glutamate  (cytosol)
   Genes: WP_018018309.1

Channel-type facilitator
1. Potassium transport out via proton antiport
   Potassium [cytosol] + H+ [extracellular space] => H+ [cytosol] + Potassium [extracellular space]
   Genes: WP_018018191.1 or WP_018018192.1 or WP_018018193.1

Respiratory chain
1. LDH D1
   D-Lactate + Menaquinone 6 => Pyruvate + Menaquinol 6  (cytosol)

Fructose and mannose metabolism
1. Mannose 1 phosphate guanylyltransferase, EC 2.7.7.13
   GTP + H+ + D-Mannose 1-phosphate => GDP-D-mannose + Diphosphate  (cytosol)
   Genes: WP_026157144.1

Sugar Metabolism
1. MOTS
   Maltoheptaose => Maltooligosyltrehalose  (cytosol)
   Genes: WP_018016787.1
2. MOTH
   H2O + Maltooligosyltrehalose => Maltopentaose + Trehalose  (cytosol)
   Genes: WP_018016782.1

Wood Ljungadhl Pathway
1. 5,10-methylenetetrahydrofolate reductase (Ferredoxin) Electron bifurcating
   H+ + 5,10-Methylenetetrahydrofolate + 2 Nicotinamide adenine dinucleotide - reduced + Ferredoxin (oxidized form 4:2) <=> 5-Methyltetrahydrofolate + 2 Nicotinamide adenine dinucleotide + Ferredoxin (reduced form 4:2)  (cytosol)

Nicotinate and nicotinamide metabolism
1. NAPRTase, EC 2.4.2.11
   H+ + Nicotinate + 5-Phospho-alpha-D-ribose 1-diphosphate => Nicotinate D-ribonucleotide + Diphosphate  (cytosol)
   Genes: WP_018016505.1

Other
1. Ammomnium proton dissociation
   H+ + Ammonia <=> Ammonium  (cytosol)
   Genes: none (spontaneous)

Biomass and maintenance functions
1. Nucleoside-triphosphatase (ATP), EC 3.6.4.9
   ATP + H2O => ADP + H+ + Phosphate  (cytosol)
   Genes: WP_018017063.1 or WP_018017672.1 or WP_018018234.1
2. ATP maintenance requirement, EC 3.6.1.15, 3.6.1.3, 3.6.1.5
   ATP + H2O => ADP + H+ + Phosphate  (cytosol)
   Genes: none (spontaneous)

Amino Acid Metabolism
1. Ornithine transacetylase, EC 2.3.1.35
   N2-Acetyl-L-ornithine + L-Glutamate <=> N-Acetyl-L-glutamate + Ornithine  (cytosol)
   Genes: WP_018017605.1 or WP_018017728.1

Aromatic Acid Breakdown
1. Phenylacetic acid transport via outer membrane porin
   Phenylacetic acid [extracellular space] <=> Phenylacetic acid [periplasm]

Gluconeogenesis
1. Pyruvate dehydrogenase (lipoamide), EC 1.2.4.1
   H+ + Pyruvate + Lipoamide => CO2 + S-Acetyldihydrolipoamide  (cytosol)
   Genes: WP_018017382.1
2. Pyruvate dehydrogenase (dihydrolipoamide) reversible, EC 2.3.1.12
   Coenzyme A + S-Acetyldihydrolipoamide <=> Acetyl-CoA + Dihydrolipoamide  (cytosol)

Phenylalanine metabolism
1. L-Phenylalanine carboxy-lyase, EC 4.1.1.53
   H+ + L-Phenylalanine => CO2 + Phenethylamine  (cytosol)
2. Phenethylamine oxidase, EC 1.4.3.6
   H2O + O2 + Phenethylamine => Hydrogen peroxide + Ammonium + Phenylacetaldehyde  (cytosol)

Respiration
1. Polyphosphate kinase
   ATP + Diphosphate => ADP + Inorganic triphosphate  (cytosol)
   Genes: WP_018016978.1
2. Polyphosphate kinase
   ATP + Phosphate => ADP + Diphosphate  (cytosol)
   Genes: WP_018016978.1

CoA Biosynthesis
1. 4'-Phosphopantothenate:L-cysteine ligase, EC 6.3.2.5
   D-4'-Phosphopantothenate + ATP + L-Cysteine => N-((R)-4-Phosphopantothenoyl)-L-cysteine + AMP + H+ + Diphosphate  (cytosol)
   Genes: WP_018016993.1

Vitamin B6 metabolism
1. Pyridoxine oxidase, EC 1.4.3.5
   O2 + Pyridoxine => Hydrogen peroxide + Pyridoxal  (cytosol)
   Genes: WP_018017907.1

Raffinose Metabolism
1. Raffinose hydrolyzing enzyme, EC 3.2.1.26
   H2O + Raffinose => D-Fructose + Melibiose  (cytosol)
   Genes: WP_018017873.1 or WP_083893931.1

Cofactor Metabolism
1. SHCHCS
   Isochorismate + Succinic semialdehyde => 2-Succinyl-6-hydroxy-2,4-cyclohexadiene-1-carboxylate + Pyruvate  (cytosol)
   Genes: WP_018017441.1
2. SHCHF2
   Fe2+ + Sirohydrochlorin 2 => 2 H+ + Siroheme  (cytosol)
   Genes: WP_083893888.1

Glycogen and sucrose metabolism
1. Sucrose phosphate synthase, EC 2.4.1.14
   D-Fructose 6-phosphate + UDPglucose => H+ + Sucrose 6-phosphate + UDP  (cytosol)
   Genes: WP_018016599.1

Alanine, aspartate and glutamate metabolism
1. Serine-pyruvate aminotransferase, EC 2.6.1.51
   Pyruvate + L-Serine <=> L-Alanine + Hydroxypyruvate  (cytosol)
   Genes: WP_018017297.1

Oxidoreduction of electron transfer metabolites
1. Succinyl-coA reductase (NADPH), EC 1.2.1.76
   H+ + Nicotinamide adenine dinucleotide phosphate - reduced + Succinyl-CoA <=> Coenzyme A + Nicotinamide adenine dinucleotide phosphate + Succinic semialdehyde  (cytosol)
   Genes: WP_018017973.1

FUM transport
1. Succinate:fumarate antiporter
   Succinate [cytosol] + Fumarate [extracellular space] <=> Fumarate [cytosol] + Succinate [extracellular space]
   Genes: WP_018017173.1

SUC transport
1. Sucrose transport in via ABC transport
   ATP [cytosol] + H2O [cytosol] + Sucrose [extracellular space] => ADP [cytosol] + H+ [cytosol] + Phosphate [cytosol] + Sucrose [cytosol]

Phosphate and sulfur
1. Sulfite reductase  NADPH2, EC 1.8.1.2
   4 H+ + 3 Nicotinamide adenine dinucleotide phosphate - reduced + Sulfite => 3 H2O + Hydrogen sulfide + 3 Nicotinamide adenine dinucleotide phosphate  (cytosol)

Lipopolysaccharide biosynthesis
1. DTDP-4-dehydrorhamnose reductase, EC 1.1.1.133
   DTDP-L-rhamnose + Nicotinamide adenine dinucleotide phosphate <=> DTDP-4-dehydro-6-deoxy-L-mannose + H+ + Nicotinamide adenine dinucleotide phosphate - reduced  (cytosol)
   Genes: WP_018017375.1

Cofactor and Prosthetic Group Metabolism
1. Hydrogen peroxide reductase (thioredoxin), EC 1.11.1.16
   Hydrogen peroxide + Reduced thioredoxin => 2 H2O + Oxidized thioredoxin  (cytosol)
   Genes: (WP_018016518.1 and WP_018017120.1) or (WP_018016518.1 and WP_018017213.1)

Nucleotide interconversion
1. TMDSf, EC 2.1.1.45
   DUMP + Reduced FMN + 5,10-Methylenetetrahydrofolate => DTMP + FMN + 5,6,7,8-Tetrahydrofolate  (cytosol)

Tryptophan metabolism
1. Tryptophan transaminase, EC 2.6.1.27
   2-Oxoglutarate + L-Tryptophan <=> L-Glutamate + Indolepyruvate  (cytosol)
   Genes: WP_040356597.1